283686.18 (emmamglass/ProbioticsAndWomensHealth): Arginine and proline metabolism
Organism: Kosakonia radicincitans
43 reactions and 77 genes.
The model file names no subsystems; reactions are grouped by the subsystem or pathway that their identifiers have in BiGG, VMH, KEGG or MetaCyc, so a group may be only a fragment of its pathway.
Identifiers like smaz:LH19_25015 are KEGG genes, often of other species, which seem to stand in for this genome's matching genes.

- NH3 + 2,5-Dioxopentanoate => 1-Pyrroline-4-hydroxy-2-carboxylate + H2O + H+ in the cytosol. 1-Pyrroline-4-hydroxy-2-carboxylate aminohydrolase (decyclizing) (EC 3.5.4.22), encoded by smaz:LH19_25015 or nao:Y958_11895 or beo:BEH_14560.
- Creatinine + H2O + H+ <=> N-Methylhydantoin + NH3 in the cytosol. Creatinine iminohydrolase (EC 3.5.4.1, 3.5.4.21), encoded by kpj:N559_2250 or krd:A3780_16195 or krd:A3780_22880 or krd:A3780_19170.
- trans-4-Hydroxy-L-proline + NAD <=> 3-Hydroxy-L-1-pyrroline-5-carboxylate + NADH + 2 H+ in the cytosol. HPROa (EC 1.5.1.2), encoded by krd:A3780_04215 or fpla:A4U99_07255 or krd:A3780_00605 or aka:TKWG_11425 or rah:Rahaq_1905 or krd:A3780_09035.
- NADP + trans-4-Hydroxy-L-proline <=> NADPH + 2 H+ + 3-Hydroxy-L-1-pyrroline-5-carboxylate in the cytosol. L-hydroxyproline dehydrogenase (NADP) (EC 1.5.1.2), encoded by krd:A3780_04215 or fpla:A4U99_07255 or krd:A3780_00605 or aka:TKWG_11425 or rah:Rahaq_1905 or krd:A3780_09035.
- 4-Guanidinobutanamide + H2O => NH3 + 4-Guanidinobutanoate in the cytosol. 4-Guanidinobutanamide amidohydrolase (EC 3.5.1.4), encoded by krd:A3780_03615 or krd:A3780_10750 or lxl:KDY119_03100 or lagg:B0E33_10030 or krd:A3780_16595.
- 4-Guanidinobutanoate + H2O => Urea + GABA in the cytosol. 4-Guanidinobutanoate amidinohydrolase (EC 3.5.3.7), encoded by krd:A3780_17865 or kln:LH22_16085.
- ATP + Urea + H2CO3 <=> ADP + Phosphate + H+ + Allophanate in the cytosol. Urea:carbon-dioxide ligase (ADP-forming) (EC 6.3.4.6), encoded by krd:A3780_14485 or krd:A3780_07405 or krd:A3780_12820.
- Allophanate + H2O + 3 H+ => 2 CO2 + 2 NH3 in the cytosol. Urea-1-carboxylate amidohydrolase (EC 3.5.1.54), encoded by krd:A3780_12825 or krd:A3780_07410 or psb:Psyr_2720 or rle:pRL100433 or acb:A1S_1269 or ndp:E2C04_14660.
- 4-Aminobutanal + H2O + NADP <=> NADPH + 2 H+ + GABA in the cytosol. 4-Aminobutyraldehyde:NAD+ oxidoreductase (EC 1.2.1.3), encoded by krd:A3780_14545 or krd:A3780_10625.
- H2O + NAD + 4-Aminobutanal <=> NADH + 2 H+ + GABA in the cytosol. 1-pyrroline dehydrogenase (EC 1.2.1.-, 1.2.1.19, 1.2.1.3), encoded by krd:A3780_14545 or kor:AWR26_12560 or krd:A3780_10625.
- N4-Acetylaminobutanal + H2O + NAD <=> 4-Acetamidobutanoate + NADH + 2 H+ in the cytosol. N4-Acetylaminobutanal:NAD+ oxidoreductase (EC 1.2.1.3), encoded by krd:A3780_14545 or krd:A3780_10625.
- L-Arginine + H+ <=> Agmatine + CO2 in the cytosol. ARGDC (EC 4.1.1.19), encoded by enf:AKI40_0823.
- H2O + Agmatine => NH3 + N-Carbamoylputrescine in the cytosol. AGMATINE-DEIMINASE-RXN (EC 3.5.3.12), encoded by krd:A3780_23645.
- N-Carbamoylputrescine + H2O + 2 H+ => CO2 + NH3 + Putrescine in the cytosol. N-Carbamoylputrescine amidohydrolase (EC 3.5.1.53), encoded by kor:AWR26_01095.
- Putrescine + Acetyl-CoA => N-Acetylputrescine + CoA + H+ in the cytosol. Acetyl-Coa:Putrescine N-Acetyltransferase (EC 2.3.1.57), encoded by spun:BFF78_37805 or sje:AAV35_000985 or vgo:GJW-30_1_01863 or hdl:HALDL1_16270 or hmu:Hmuk_3105 or bxi:BK049_05460 or nac:AQV86_03820 or psea:WY02_23280 or hall:LC1Hm_2442.
- ATP + L-Glutamate + Putrescine => gamma-L-Glutamylputrescine + ADP + Phosphate + H+ in the cytosol. glutamate putrescine ligase (EC 6.3.1.11), encoded by krd:A3780_16470.
- H2O + O2 + gamma-L-Glutamylputrescine => gamma-glutamyl-gamma-butyraldehyde + NH3 + H2O2 in the cytosol. rxn05124 (EC 1.4.3.-, 1.4.3.M3), encoded by bac:BamMC406_5161.
- 2-Oxoglutarate + Putrescine <=> L-Glutamate + 4-Aminobutanal in the cytosol. putrescine:2-oxoglutarate aminotransferase (EC 2.6.1.29, 2.6.1.82), encoded by krd:A3780_21645.
- Acetyl-CoA + L-Glutamate => N-Acetyl-L-glutamate + CoA + H+ in the cytosol. Amino-Acid N-Acetyltransferase (EC 2.3.1.1), encoded by fsl:EJO69_06385 or dsy:DSY1415 or nth:Nther_2394 or pstg:E8M01_09530 or spri:SPRI_3396 or krd:A3780_19390 or cak:Caul_3208 or saga:M5M_13605.
- ATP + N-Acetyl-L-glutamate <=> n-acetylglutamyl-phosphate + ADP in the cytosol. ACETYLGLUTKIN-RXN (EC 2.7.2.8), encoded by krd:A3780_25360.
- NADPH + H+ + n-acetylglutamyl-phosphate <=> 2-Acetamido-5-oxopentanoate + NADP + Phosphate in the cytosol. N-Acetyl-G-Glutamyl-Phosphate Reductase, Irreversible, Mitochondrial (EC 1.2.1.38), encoded by krd:A3780_25355.
- N-Acetylornithine + 2-Oxoglutarate <=> L-Glutamate + 2-Acetamido-5-oxopentanoate in the cytosol. 2-N-acetyl-L-ornithine:2-oxoglutarate 5-aminotransferase (EC 2.6.1.11), encoded by krd:A3780_22860.
- 2-Oxoglutarate + N2-Succinyl-L-ornithine <=> L-Glutamate + N-Succinyl-L-glutamate 5-semialdehyde in the cytosol. N2-Succinyl-L-Ornithine:2-Oxoglutarate 5-Aminotransferase (EC 2.6.1.13, 2.6.1.81), encoded by krd:A3780_09310.
- (2S,4R)-2-amino-4-hydroxypentanedioate + 2-Oxoglutarate <=> (2R)-2-hydroxy-4-oxopentanedioate + L-Glutamate in the cytosol. L-erythro-4-Hydroxyglutamate:2-oxoglutarate aminotransferase (EC 2.6.1.1, 2.6.1.23), encoded by krd:A3780_07880.
- H2O + N-Succinyl-L-glutamate <=> L-Glutamate + Succinate in the cytosol. N-Succinyl-L-Glutamate Amidohydrolase (EC 3.5.1.96), encoded by krd:A3780_09330.
- H2O + NAD + L-Glutamate5-semialdehyde <=> NADH + L-Glutamate + 2 H+ in the cytosol. L-Glutamate 5-semialdehyde:NAD+ oxidoreductase (EC 1.2.1.88, 1.5.1.12), encoded by krd:A3780_08480.
- ATP + L-Glutamate <=> ADP + L-Glutamyl 5-phosphate in the cytosol. ATP-L-glutamate 5-phosphotransferase (EC 2.7.2.11), encoded by krd:A3780_03540.
- L-Glutamyl 5-phosphate + NADPH + H+ => L-Glutamate5-semialdehyde + NADP + Phosphate in the cytosol. Glutamate-5-Semialdehyde Dehydrogenase, Glyoxysome (EC 1.2.1.41), encoded by krd:A3780_03545.
- N-Succinyl-L-glutamate 5-semialdehyde + H2O + NAD <=> N-Succinyl-L-glutamate + NADH + 2 H+ in the cytosol. N-Succinyl-L-Glutamate 5-Semialdehyde:Nad+ Oxidoreductase (EC 1.2.1.-, 1.2.1.71), encoded by krd:A3780_09320.
- H2O + L-Arginine => NH3 + Citrulline in the cytosol. ARGININE-DEIMINASE-RXN (EC 3.5.3.6), encoded by krd:A3780_01305.
- N-Acetyl-L-citrulline + H2O <=> Acetate + Citrulline in the cytosol. N-acetyl-L-citrulline amidohydrolase (EC 3.5.1.16), encoded by krd:A3780_12670 or krd:A3780_25350.
- H2O + N-Acetylornithine <=> Acetate + Ornithine in the cytosol. 2-N-acetyl-L-ornithine amidohydrolase (EC 3.5.1.14, 3.5.1.16), encoded by krd:A3780_12670 or krd:A3780_25350.
- Ornithine + H+ => CO2 + Putrescine in the cytosol. Ornithine Decarboxylase (EC 4.1.1.17), encoded by krd:A3780_20245.
- Ornithine + Carbamoylphosphate => Citrulline + Phosphate + H+ in the cytosol. Carbamoyl-phosphate:L-ornithine carbamoyltransferase (EC 2.1.3.3), encoded by krd:A3780_01295 or krd:A3780_01315.
- Ornithine => L-Proline + NH3 in the cytosol. L-Ornithine Ammonia-Lyase (Cyclizing; L-Proline-Forming) (EC 4.3.1.12), encoded by car:cauri_1343.
- L-Proline => D-Proline in the cytosol. Proline Racemase (EC 5.1.1.4), encoded by apra:G3A50_21160.
- NADP + L-Proline <=> 1-Pyrroline-5-carboxylate + NADPH + 2 H+ in the cytosol. 1-pyrroline-5-carboxylate reductase (EC 1.5.1.2), encoded by krd:A3780_04215 or fpla:A4U99_07255 or krd:A3780_00605 or aka:TKWG_11425 or rah:Rahaq_1905 or krd:A3780_09035.
- NAD + L-Proline <=> NADH + 2 H+ + 1-Pyrroline-5-carboxylate in the cytosol. 1-pyrroline-5-carboxylate reductase (EC 1.5.1.2), encoded by krd:A3780_04215 or fpla:A4U99_07255 or krd:A3780_00605 or aka:TKWG_11425 or rah:Rahaq_1905 or krd:A3780_09035.
- L-Arginine + Succinyl-CoA => CoA + H+ + N2-Succinyl-L-arginine in the cytosol. Succinyl-Coa:L-Arginine N2-Succinyltransferase (EC 2.3.1.109), encoded by krd:A3780_09315.
- N2-Succinyl-L-arginine + 2 H2O + 2 H+ => N2-Succinyl-L-ornithine + CO2 + 2 NH3 in the cytosol. N2-Succinyl-L-Arginine Iminohydrolase (Decarboxylating) (EC 2.6.1.69, 3.5.3.23), encoded by krd:A3780_09325.
- Creatinine + H2O <=> Creatine in the cytosol. Creatinine amidohydrolase (EC 3.5.2.10), encoded by krd:A3780_19160.
- D-Aspartate + 4-Hydroxy-2-oxoglutarate <=> Oxaloacetate + 4-Hydroxy-L-glutamate in the cytosol. D-Aspartate:2-oxoglutarate aminotransferase (EC 2.6.1.21), encoded by krd:A3780_04105.
- 4-Hydroxy-L-glutamate + NADH + 2 H+ <=> L-4-Hydroxyglutamatesemialdehyde + H2O + NAD in the cytosol. L-erythro-4-Hydroxyglutamate:NAD+ oxidoreductase (EC 1.5.1.12, 1.5.99.8), encoded by krd:A3780_08480.